A KEGG organism pathway
Organism: Rosistilla carotiformis (Prokaryotes > Bacteria > Planctomycetota > Rosistilla)
Derived from the reference map by orthology, which does not show that the pathway is active here.
Only part of this genome's gene assignments is listed here.

## Reactions
  L-Aspartate => 4-Phospho-L-aspartate. ATP + L-Aspartate <=> ADP + 4-Phospho-L-aspartate (R00480, EC 2.7.2.4). Catalysed by aspartate kinase: lysC (Poly24_33340).
  Sulfate => Adenylyl sulfate. ATP + Sulfate <=> Diphosphate + Adenylyl sulfate (R00529, EC 2.7.7.4). Catalysed by bifunctional enzyme CysN/CysC: cysNC (Poly24_18200); sulfate adenylyltransferase subunit 2: cysD (Poly24_18190).
  Pyruvate + L-Aspartate 4-semialdehyde => (2S,4S)-4-Hydroxy-2,3,4,5-tetrahydrodipicolinate. L-Aspartate 4-semialdehyde + Pyruvate <=> (2S,4S)-4-Hydroxy-2,3,4,5-tetrahydrodipicolinate + H2O (R10147, EC 4.3.3.7). Catalysed by 4-hydroxy-tetrahydrodipicolinate synthase: dapA_1 (Poly24_17090), yagE_1 (Poly24_29410), araD (Poly24_32820), dapA_3 (Poly24_40160), yagE_2 (Poly24_42040), dapA_4 (Poly24_45350), yagE_4 (Poly24_52040).
  (2S,4S)-4-Hydroxy-2,3,4,5-tetrahydrodipicolinate => 2,3,4,5-Tetrahydrodipicolinate. 2,3,4,5-Tetrahydrodipicolinate + NAD+ + H2O <=> (2S,4S)-4-Hydroxy-2,3,4,5-tetrahydrodipicolinate + NADH + H+ (R04198, EC 1.17.1.8). Catalysed by 4-hydroxy-tetrahydrodipicolinate reductase: dapB (Poly24_08310).
  (2S,4S)-4-Hydroxy-2,3,4,5-tetrahydrodipicolinate => 2,3,4,5-Tetrahydrodipicolinate. 2,3,4,5-Tetrahydrodipicolinate + NADP+ + H2O <=> (2S,4S)-4-Hydroxy-2,3,4,5-tetrahydrodipicolinate + NADPH + H+ (R04199, EC 1.17.1.8). Catalysed by 4-hydroxy-tetrahydrodipicolinate reductase: dapB.

## Other genes on the map
  asd (Poly24_05740): Aspartate-semialdehyde dehydrogenase [K00133; EC 1.2.1.11]

The pathway described above: Monobactam biosynthesis - Rosistilla carotiformis
KEGG pathway rcf00261
Class: Metabolism > Biosynthesis of other secondary metabolites
